Carbohydrate-active enzymes of one genome, by CAZy family (locus or protein name [GenBank protein]).
Glycoside Hydrolases (GH) in 56 proteins; GlycosylTransferases (GT) in 27 proteins; Polysaccharide Lyases (PL) in 1 proteins; Carbohydrate Esterases (CE) in 4 proteins; Auxiliary Activitys (AA) in 1 proteins; Carbohydrate-Binding Modules (CBM) in 8 proteins

GH1 (11): J7291_10740 [QTO60239.1]; J7291_09330 [QTO59973.1]; J7291_05175 [QTO61648.1]; J7291_02635 [QTO61198.1]; J7291_01375 [QTO60963.1]; J7291_03035 [QTO61262.1]; J7291_02980 [QTO61253.1]; J7291_01600 [QTO61003.1]; J7291_01615 (AscB) [QTO61006.1]; J7291_00155 (LacG) [QTO60730.1]; J7291_13725 (LacG) [QTO62181.1]
GH2 (2): J7291_07995 [QTO59725.1]; J7291_07550 (UidA) [QTO59640.1]
GH3 (2): J7291_07555 [QTO59641.1]; J7291_03025 [QTO61260.1]
GH4 (1): J7291_09335 [QTO59974.1]
GH13 (4): J7291_06900 [QTO59518.1]; J7291_13175 [QTO60665.1]; J7291_01985 (TreC) [QTO61076.1]; J7291_01595 [QTO61002.1]
GH23 (2): J7291_12780 [QTO60597.1]; J7291_05280 [QTO61668.1]
GH28 (2): J7291_11695 [QTO60416.1]; J7291_11725 [QTO60421.1]
GH32 (2): J7291_14380 [QTO62111.1]; J7291_13835 [QTO62200.1]
GH36 (1): J7291_08000 [QTO59726.1]
GH38 (1): J7291_11825 [QTO60441.1]
GH43 (1): J7291_11025 [QTO60294.1]
GH43+CBM91 (1): J7291_11705 [QTO60418.1]
GH51 (2): J7291_11055 [QTO60299.1]; J7291_11030 [QTO62019.1]
GH53+CBM61 (1): J7291_00170 [QTO60733.1]
GH65 (2): J7291_01795 [QTO61040.1]; J7291_13140 [QTO60658.1]
GH73 (6): J7291_07625 [QTO59654.1]; J7291_12560 [QTO60556.1]; J7291_05845 [QTO61775.1]; J7291_01945 [QTO61068.1]; J7291_13540 [QTO62148.1]; J7291_12820 [QTO60602.1]
GH73+CBM50+CBM50+CBM50+CBM50+CBM50+CBM50 (1): J7291_11980 [QTO60470.1]
GH78 (1): J7291_06775 [QTO61948.1]
GH85 (1): J7291_00935 (fragment) [QTO60881.1]
GH88 (2): J7291_10160 [QTO60130.1]; J7291_10170 [QTO60132.1]
GH92 (1): J7291_11840 [QTO60444.1]
GH105 (2): J7291_11730 [QTO60422.1]; J7291_00990 [QTO60892.1]
GH125 (1): J7291_11830 [QTO60442.1]
GH154 (1): J7291_10165 [QTO60131.1]
GH170 (2): J7291_06360 [QTO61870.1]; J7291_03135 [QTO61281.1]
GH172 (2): J7291_02880 [QTO61236.1]; J7291_03380 [QTO61329.1]
GT1 (1): J7291_04965 [QTO61606.1]
GT2 (8): J7291_04390 [QTO61990.1]; J7291_04385 [QTO61515.1]; J7291_01170 [QTO60927.1]; J7291_04300 [QTO61500.1]; J7291_04290 [QTO61498.1]; J7291_01700 [QTO61021.1]; J7291_02510 [QTO61173.1]; J7291_04365 [QTO61988.1]
GT2+GT2 (1): J7291_04350 [QTO61510.1]
GT4 (6): J7291_09180 [QTO59946.1]; J7291_09185 [QTO59947.1]; J7291_09160 [QTO59942.1]; J7291_04595 [QTO61554.1]; J7291_04590 [QTO61553.1]; J7291_04400 [QTO61991.1]
GT8 (2): J7291_07280 [QTO59591.1]; J7291_07275 [QTO59590.1]
GT28 (1): J7291_03815 (MurG) [QTO61411.1]
GT51 (3): J7291_11810 [QTO60438.1]; J7291_09385 [QTO59982.1]; J7291_06495 [QTO61895.1]
GT119 (4): J7291_06045 [QTO61815.1]; J7291_07140 [QTO59564.1]; J7291_02535 [QTO61178.1]; J7291_14990 [QTO62319.1]
GTnc (1): J7291_04295 [QTO61499.1]
PL9 (1): J7291_02435 [QTO61158.1]
CE4 (1): J7291_09735 [QTO60047.1]
CE8 (1): J7291_11715 (fragment) [QTO60420.1]
CE9 (1): J7291_05775 (NagA) [QTO61761.1]
CE12 (1): J7291_11780 [QTO60432.1]
AA10 (1): J7291_04515 [QTO61538.1]
CBM34+GH13 (1): J7291_07045 [QTO59547.1]
CBM50 (4): J7291_06180 [QTO61837.1]; J7291_02225 [QTO61119.1]; J7291_05715 [QTO61753.1]; J7291_05385 [QTO61688.1]

This is Enterococcus faecium VB3895.